# Vitamin B6 metabolism - Aeribacillus pallidus
KEGG pathway apak00750
Organism: Aeribacillus pallidus (Prokaryotes > Bacteria > Bacilli > Aeribacillus)
Genes are placed on KEGG's reference pathway by orthology. The organism may not use every step.
Only part of this genome's gene assignments is listed here.
Class: Metabolism > Metabolism of cofactors and vitamins

## Reactions
2-Oxo-3-hydroxy-4-phosphobutanoate <=> O-Phospho-4-hydroxy-L-threonine. O-Phospho-4-hydroxy-L-threonine + 2-Oxoglutarate <=> 2-Oxo-3-hydroxy-4-phosphobutanoate + L-Glutamate (R05085, EC 2.6.1.52). Catalysed by phosphoserine aminotransferase: AP3564_03135.
D-Ribose 5-phosphate + D-Glyceraldehyde 3-phosphate + L-Glutamine => Pyridoxal phosphate. D-Ribose 5-phosphate + D-Glyceraldehyde 3-phosphate + L-Glutamine <=> Pyridoxal phosphate + L-Glutamate + 3 H2O + Orthophosphate (R10089, EC 4.3.3.6). Catalysed by pyridoxal 5'-phosphate synthase pdxS subunit: AP3564_04950; pyridoxal 5'-phosphate synthase pdxT subunit: AP3564_04955.
O-Phospho-4-hydroxy-L-threonine => 4-Hydroxy-L-threonine. O-Phospho-4-hydroxy-L-threonine + H2O <=> 4-Hydroxy-L-threonine + Orthophosphate (R05086, EC 4.2.3.1). Catalysed by threonine synthase: AP3564_09065.
Pyridoxal => Pyridoxal phosphate. ATP + Pyridoxal <=> ADP + Pyridoxal phosphate (R00174, EC 2.7.1.35). Catalysed by pyridoxine kinase: AP3564_04220.
Pyridoxine => Pyridoxine phosphate. ATP + Pyridoxine <=> ADP + Pyridoxine phosphate (R01909, EC 2.7.1.35). Catalysed by pyridoxine kinase: AP3564_04220.
Pyridoxamine => Pyridoxamine phosphate. ATP + Pyridoxamine <=> ADP + Pyridoxamine phosphate (R02493, EC 2.7.1.35). Catalysed by pyridoxine kinase: AP3564_04220.

## Modules complete in this genome
Pyridoxal phosphate biosynthesis, R5P + glyceraldehyde-3P + glutamine => pyridoxal-P (M00916)
